CTP biosynthesis via de novo pathway in Pseudooceanicola algae

Class: Pyrimidine metabolism. Proteins placed by automatic annotation (unreviewed entries).

Sub-pathway: UDP from UMP (UMPK route)
Step 1 of 1: UMP kinase (EC 2.7.4.22). Genes: pyrH (PSAL_007210, A0A418SDU8)
  UMP + ATP = UDP + ADP [RHEA:24400]

Sub-pathway: CTP from UDP
Step 2 of 2: CTP synthase (glutamine hydrolyzing) (EC 6.3.4.2). Genes: pyrG (PSAL_013710, A0A418SJ42)
  UTP + L-glutamine + ATP + H2O = CTP + L-glutamate + ADP + phosphate + 2 H(+) [RHEA:26426]
  UTP + NH4(+) + ATP = CTP + ADP + phosphate + 2 H(+) [RHEA:16597]
  L-glutamine + H2O = L-glutamate + NH4(+) [RHEA:15889]
